(S)-allantoin degradation in Aspergillus avenaceus

Class: Nitrogen metabolism. Proteins placed by automatic annotation (unreviewed entries).

Sub-pathway: allantoate from (S)-allantoin
Step 1 of 1: allantoinase (EC 3.5.2.5). Genes: BDV25DRAFT_32088 (A0A5N6TN63)
  (S)-allantoin + H2O = allantoate + H(+) [RHEA:17029]
